Carbohydrate-active enzymes of one genome, by CAZy family (locus or protein name [GenBank protein]).
Glycoside Hydrolases (GH) in 68 proteins; GlycosylTransferases (GT) in 41 proteins; Polysaccharide Lyases (PL) in 1 proteins; Carbohydrate Esterases (CE) in 5 proteins; Carbohydrate-Binding Modules (CBM) in 12 proteins

GH1 (9): AI3010V1_2128 [CAH5668809.1]; AI3010V1_1214 [CAH5625422.1]; AI3010V1_1442 [CAH5636339.1]; AI3010V1_0824 [CAH5604173.1]; AI3010V1_2312 [CAH5677639.1]; AI3010V1_3194 [CAH5716682.1]; AI3010V1_1001 [CAH5614292.1]; AI3010V1_0738 [CAH5598383.1]; AI3010V1_0984 [CAH5613434.1]
GH2 (3): AI3010V1_2449 [CAH5684220.1]; AI3010V1_2725 [CAH5696415.1]; AI3010V1_0584 [CAH5586593.1]
GH3 (2): AI3010V1_1450 [CAH5636721.1]; AI3010V1_2943 [CAH5705931.1]
GH4 (5): AI3010V1_0015 [CAH5531484.1]; AI3010V1_0085 [CAH5538856.1]; AI3010V1_4369 [CAH5752353.1]; AI3010V1_2811 [CAH5700128.1]; AI3010V1_2376 [CAH5680707.1]
GH5+CBM35 (1): AI3010V1_0983 [CAH5613378.1]
GH8 (2): AI3010V1_0214 [CAH5552217.1]; AI3010V1_0206 [CAH5551311.1]
GH13 (4): AI3010V1_0163 [CAH5546851.1]; AI3010V1_1613 [CAH5644665.1]; AI3010V1_2245 [CAH5674455.1]; AI3010V1_4236 [CAH5749557.1]
GH18 (1): AI3010V1_2844 [CAH5701632.1]
GH23 (5): AI3010V1_1729 [CAH5650216.1]; AI3010V1_1157 [CAH5622605.1]; AI3010V1_0671 [CAH5593537.1]; AI3010V1_4045 [CAH5745025.1]; AI3010V1_4425 [CAH5753667.1]
GH23+CBM50+CBM50 (1): AI3010V1_3828 [CAH5738931.1]
GH24 (1): AI3010V1_1867 [CAH5656946.1]
GH28 (1): AI3010V1_1210 [CAH5625205.1]
GH31 (2): AI3010V1_0083 [CAH5538626.1]; AI3010V1_3189 [CAH5716495.1]
GH32 (2): AI3010V1_3530 [CAH5729237.1]; AI3010V1_0812 [CAH5603275.1]
GH36 (1): AI3010V1_4636 [CAH5757902.1]
GH37 (2): AI3010V1_1733 [CAH5650419.1]; AI3010V1_0226 [CAH5553416.1]
GH42 (2): AI3010V1_3606 [CAH5731875.1]; AI3010V1_4271 [CAH5750279.1]
GH43 (1): AI3010V1_3934 [CAH5742103.1]
GH43+CBM91 (1): AI3010V1_4191 [CAH5748581.1]
GH53 (1): AI3010V1_3607 [CAH5731910.1]
GH63 (1): AI3010V1_0579 [CAH5586178.1]
GH77 (1): AI3010V1_0306 [CAH5561305.1]
GH78 (1): AI3010V1_2199 [CAH5672183.1]
GH102 (1): AI3010V1_0891 [CAH5608152.1]
GH103 (1): AI3010V1_1023 [CAH5615530.1]
GH105 (2): AI3010V1_1640 [CAH5645954.1]; AI3010V1_1208 [CAH5625096.1]
GH108 (1): AI3010V1_2565 [CAH5689465.1]
GH127 (1): AI3010V1_0158 [CAH5546292.1]
GH186 (2): AI3010V1_2984 [CAH5707778.1]; AI3010V1_2144 [CAH5669601.1]
GHnc (5): AI3010V1_0164 [CAH5546955.1]; AI3010V1_4877 [CAH5765776.1]; AI3010V1_2745 [CAH5697345.1]; AI3010V1_4832 [CAH5763390.1]; AI3010V1_2952 [CAH5706359.1]
GT2 (9): AI3010V1_0135 [CAH5543967.1]; AI3010V1_0120 [CAH5542440.1]; AI3010V1_0122 [CAH5542658.1]; AI3010V1_0202 [CAH5550856.1]; AI3010V1_2719 [CAH5696135.1]; AI3010V1_0212 [CAH5551991.1]; AI3010V1_2983 [CAH5707729.1]; AI3010V1_4360 [CAH5752169.1]; AI3010V1_0249 [CAH5555706.1]
GT4 (6): AI3010V1_0124 [CAH5542799.1]; AI3010V1_0123 [CAH5542741.1]; AI3010V1_1517 [CAH5639969.1]; AI3010V1_1515 [CAH5639866.1]; AI3010V1_1531 [CAH5640706.1]; AI3010V1_1530 [CAH5640652.1]
GT4+GT4 (1): AI3010V1_1529 [CAH5640601.1]
GT5 (1): AI3010V1_0298 [CAH5560594.1]
GT9 (5): AI3010V1_0127 [CAH5543153.1]; AI3010V1_0125 [CAH5542927.1]; AI3010V1_0131 [CAH5543622.1]; AI3010V1_0130 [CAH5543506.1]; AI3010V1_2873 [CAH5702925.1]
GT19 (1): AI3010V1_3853 [CAH5739672.1]
GT20 (1): AI3010V1_1637 [CAH5645795.1]
GT26 (1): AI3010V1_4555 [CAH5756507.1]
GT28 (1): AI3010V1_3954 [CAH5742643.1]
GT30 (1): AI3010V1_0121 [CAH5542551.1]
GT35 (3): AI3010V1_3047 [CAH5710410.1]; AI3010V1_0299 [CAH5560694.1]; AI3010V1_0305 [CAH5561191.1]
GT51 (4): AI3010V1_0465 [CAH5576092.1]; AI3010V1_0325 [CAH5562956.1]; AI3010V1_3884 [CAH5740596.1]; AI3010V1_1187 [CAH5624082.1]
GT56 (1): AI3010V1_4557 [CAH5756549.1]
GT73 (1): AI3010V1_0129 [CAH5543398.1]
GT83 (1): AI3010V1_0253 [CAH5556055.1]
GT119 (2): AI3010V1_3955 [CAH5742672.1]; AI3010V1_3361 [CAH5722940.1]
GT120 (1): AI3010V1_4556 [CAH5756529.1]
GT121 (1): AI3010V1_0128 [CAH5543282.1]
PL22 (1): AI3010V1_0807 [CAH5602917.1]
CE4 (1): AI3010V1_2295 [CAH5676878.1]
CE4+GH153 (1): AI3010V1_4359 [CAH5752144.1]
CE8 (1): AI3010V1_3253 [CAH5718908.1]
CE9 (1): AI3010V1_3336 [CAH5721946.1]
CE11 (1): AI3010V1_3948 [CAH5742503.1]
CBM34+GH13 (1): AI3010V1_3691 [CAH5734621.1]
CBM41+CBM48+GH13 (1): AI3010V1_3886 [CAH5740659.1]
CBM48+GH13 (2): AI3010V1_0295 [CAH5560251.1]; AI3010V1_0296 [CAH5560350.1]
CBM50 (4): AI3010V1_0953 [CAH5611932.1]; AI3010V1_2359 [CAH5679929.1]; AI3010V1_1658 [CAH5646881.1]; AI3010V1_0752 [CAH5599286.1]

Name of this entry: Klebsiella quasipneumoniae isolate 0.